Methane metabolism in Erwinia carotovora subsp. atroseptica (strain SCRI 1043 / ATCC BAA-672)
Subsystem of Path2Models BMID000000140980, a genome-scale metabolic model of Erwinia carotovora subsp. atroseptica (strain SCRI 1043 / ATCC BAA-672). It holds 29 reactions and 69 genes.
The model assigns no subsystems; reactions are grouped by the KEGG pathway of their KEGG reaction, so a group may be only a fragment of its pathway. Arrows are two-way because the pipeline did not curate directions.

- D-fructofuranose 1,6-bisphosphate(4-) ⇌ D-glyceraldehyde 3-phosphate + glycerone phosphate in the intracellular. D-fructose-1,6-bisphosphate D-glyceraldehyde-3-phosphate-lyase (glycerone-phosphate-forming) (EC 4.1.2.13), encoded by ECA0338 or ECA0339 or ECA3911 or MetaCyc_GJNB_2402_MONOMER or MetaCyc_GJNB_4424_MONOMER or MetaCyc_GJNB_3987_MONOMER.
- H(+) + ADP + glycerone phosphate ⇌ ATP + glycerone in the intracellular. ATP:glycerone phosphotransferase (EC 2.7.1.29), encoded by ECA0866 or MetaCyc_GJNB_890_MONOMER.
- H(+) + D-fructofuranose 1,6-bisphosphate(4-) + ADP ⇌ ATP + beta-D-fructofuranose 6-phosphate(2-) in the intracellular. ATP:D-fructose-6-phosphate 1-phosphotransferase (EC 2.7.1.11), encoded by ECA2352 or ECA4307 or ECA3927 or ECA4268 or MetaCyc_GJNB_2396_MONOMER or MetaCyc_GJNB_4402_MONOMER.
- H2O + D-fructofuranose 1,6-bisphosphate(4-) ⇌ beta-D-fructofuranose 6-phosphate(2-) + phosphate in the intracellular. D-Fructose-1,6-bisphosphate 1-phosphohydrolase (EC 3.1.3.11), encoded by ECA3927 or ECA4268 or ECA2352 or ECA4307 or MetaCyc_GJNB_4002_MONOMER or MetaCyc_GJNB_4363_MONOMER.
- 2-oxoglutarate + O-phospho-L-serine ⇌ 3-phospho-hydroxypyruvate + L-glutamate in the intracellular. 3-Phosphoserine:2-oxoglutarate aminotransferase (EC 2.6.1.52), encoded by ECA2594 or MetaCyc_GJNB_2637_MONOMER.
- H(+) + NADH(2-) + 3-phospho-hydroxypyruvate ⇌ 3-phospho-D-glycerate + NAD(+) in the intracellular. 3-Phospho-D-glycerate:NAD+ 2-oxidoreductase (EC 1.1.1.95), encoded by ECA3905 or MetaCyc_GJNB_3981_MONOMER.
- 3-phospho-D-glycerate ⇌ 2-phospho-D-glycerate in the intracellular. 2-Phospho-D-glycerate 2,3-phosphomutase (EC 5.4.2.1, 5.4.2.4), encoded by ECA1382 or ECA3897 or MetaCyc_GJNB_1421_MONOMER or MetaCyc_GJNB_3973_MONOMER.
- H2O + phosphoenolpyruvate ⇌ 2-phospho-D-glycerate in the intracellular. 2-phospho-D-glycerate hydro-lyase (phosphoenolpyruvate-forming) (EC 4.2.1.11), encoded by ECA3566 or MetaCyc_GJNB_3554_MONOMER or MetaCyc_GJNB_3640_MONOMER.
- H(+) + 2-phospho-D-glycerate + ADP ⇌ D-glycerate + ATP in the intracellular. ATP:(R)-glycerate 2-phosphotransferase (EC 2.7.1.165, 2.7.1.31), encoded by MetaCyc_GJNB_3646_MONOMER.
- H(+) + NADH(2-) + 3-hydroxypyruvate ⇌ D-glycerate + NAD(+) in the intracellular. D-Glycerate:NAD+ 2-oxidoreductase (EC 1.1.1.26, 1.1.1.29, 1.1.1.79, 1.1.1.81), encoded by ECA2721 or MetaCyc_GJNB_2764_MONOMER.
- H(+) + NADH(2-) + oxaloacetate ⇌ NAD(+) + (S)-malate in the intracellular. (S)-malate:NAD+ oxidoreductase (EC 1.1.1.299, 1.1.1.37, 1.1.1.38), encoded by ECA0685 or MetaCyc_GJNB_702_MONOMER.
- formate + NAD(+) ⇌ NADH(2-) + CO(2) in the intracellular. Formate:NAD+ oxidoreductase (EC 1.2.1.2), encoded by ECA1250 or ECA1406 or ECA1407 or ECA1408 or ECA1507 or MetaCyc_GJNB_1281_MONOMER or MetaCyc_GJNB_1448_MONOMER or MetaCyc_GJNB_1545_MONOMER.
- H(+) + oxaloacetate + phosphate ⇌ CO(2) + H2O + phosphoenolpyruvate in the intracellular. phosphate:oxaloacetate carboxy-lyase (adding phosphate;phosphoenolpyruvate-forming) (EC 4.1.1.31), encoded by ECA0187 or ECA4106.
- H(+) + CO(2) + reduced ferredoxin + acetyl-CoA(4-) ⇌ CoA + oxidized ferredoxin + pyruvate in the intracellular. pyruvate:ferredoxin 2-oxidoreductase (CoA-acetylating) (EC 1.2.7.-, 1.2.7.1), encoded by ECA2597 or ECA3768 or ECA3787 or ECA3788 or ECA3789 or ECA0824 or ECA2957.
- H2O + pyruvate + ATP ⇌ 2 H(+) + AMP + phosphoenolpyruvate + phosphate in the intracellular. ATP:pyruvate,water phosphotransferase (EC 2.7.9.2), encoded by ECA1853 or ECA1867 or ECA2481 or MetaCyc_GJNB_1891_MONOMER.
- formate + NADP(+) ⇌ CO(2) + NADPH in the intracellular. formate:NADP+ oxidoreductase (EC 1.2.1.2, 1.2.1.43), encoded by ECA1250 or ECA1406 or ECA1407 or ECA1408 or ECA1507.
- H(+) + NADH(2-) + S-formylglutathionate(1-) ⇌ S-(hydroxymethyl)glutathione(1-) + NAD(+) in the intracellular. S-(hydroxymethyl)glutathione dehydrogenase (EC 1.-.-.-, 1.1.1.284), encoded by ECA2714.
- formaldehyde + glutathione ⇌ S-(hydroxymethyl)glutathione(1-) in the intracellular. S-(hydroxymethyl)glutathione synthase (EC 4.4.1.22), no gene assigned.
- H(+) + NADH(2-) + formaldehyde ⇌ methanol + NAD(+) in the intracellular. methanol:NAD+ oxidoreductase (EC 1.1.1.244), encoded by ECA1216 or ECA1909.
- hydrogen peroxide + formaldehyde ⇌ methanol + dioxygen in the intracellular. Methanol:oxygen oxidereductase (EC 1.1.3.13), encoded by ECA1216 or ECA1909.
- 2 H(+) + 2 ferrocytochrome c + formaldehyde ⇌ methanol + 2 ferricytochrome c in the intracellular. methanol:ferricytochrome-c oxidoreductase (EC 1.1.2.7), encoded by ECA1216 or ECA1909.
- H2O + O-phospho-L-serine ⇌ L-serine + phosphate in the intracellular. O-phospho-L-serine phosphohydrolase (EC 3.1.3.2, 3.1.3.26, 3.1.3.3, 3.1.3.8), encoded by ECA0465 or MetaCyc_GJNB_480_MONOMER.
- (6R)-5,10-methylenetetrahydrofolate + H2O + glycine ⇌ L-serine + (6S)-5,6,7,8-tetrahydrofolate in the intracellular. 5,10-Methylenetetrahydrofolate:glycine hydroxymethyltransferase (EC 2.1.2.1), encoded by ECA3250 or ECA4046 or ECA0743 or MetaCyc_GJNB_3300_MONOMER or MetaCyc_GJNB_4130_MONOMER.
- H2O + glycine + 5,10-methylenetetrahydromethanopterin(3-) ⇌ L-serine + 5,6,7,8-tetrahydromethanopterin(3-) in the intracellular. 5,10-methylenetetrahydromethanopterin:glycine hydroxymethyltransferase (EC 2.1.2.-, 2.1.2.1), encoded by ECA3250 or ECA4046.
- L-serine + glyoxylate ⇌ glycine + 3-hydroxypyruvate in the intracellular. L-Serine:glyoxylate aminotransferase (EC 2.6.1.45), encoded by ECA3250 or ECA4046.
- CoA + acetyl phosphate(2-) ⇌ acetyl-CoA(4-) + phosphate in the intracellular. acetyl-CoA:phosphate acetyltransferase (EC 2.3.1.8), encoded by ECA3040 or MetaCyc_GJNB_3088_MONOMER.
- diphosphate(3-) + AMP + acetyl-CoA(4-) ⇌ CoA + acetate + ATP in the intracellular. Acetate:CoA ligase (AMP-forming) (EC 6.2.1.1), encoded by MetaCyc_GJNB_2416_MONOMER.
- acetyl phosphate(2-) + ADP ⇌ acetate + ATP in the intracellular. ATP:acetate phosphotransferase (EC 2.7.2.1, 2.7.2.15), encoded by ECA3039 or MetaCyc_GJNB_3087_MONOMER.
- H2O + S-formylglutathionate(1-) ⇌ H(+) + formate + glutathione in the intracellular. S-Formylglutathione hydrolase (EC 3.1.2.12), encoded by ECA2715.

Genes: ECA0338, ECA0339, ECA3911, MetaCyc_GJNB_2402_MONOMER, MetaCyc_GJNB_4424_MONOMER, MetaCyc_GJNB_3987_MONOMER, ECA3566, MetaCyc_GJNB_3554_MONOMER, MetaCyc_GJNB_3640_MONOMER, ECA1382, ECA3897, MetaCyc_GJNB_1421_MONOMER, MetaCyc_GJNB_3973_MONOMER, ECA2352, ECA4307, ECA3927, ECA4268, MetaCyc_GJNB_2396_MONOMER, MetaCyc_GJNB_4402_MONOMER, MetaCyc_GJNB_4002_MONOMER, MetaCyc_GJNB_4363_MONOMER, ECA0685, MetaCyc_GJNB_702_MONOMER, ECA3905, MetaCyc_GJNB_3981_MONOMER, ECA2721, MetaCyc_GJNB_2764_MONOMER, ECA2594, MetaCyc_GJNB_2637_MONOMER, ECA0465, MetaCyc_GJNB_480_MONOMER, ECA3250, ECA4046, ECA0743, MetaCyc_GJNB_3300_MONOMER, MetaCyc_GJNB_4130_MONOMER, ECA3040, MetaCyc_GJNB_3088_MONOMER, ECA3039, MetaCyc_GJNB_3087_MONOMER, ECA0866, MetaCyc_GJNB_890_MONOMER, ECA0187, ECA4106, ECA1853, ECA1867, ECA2481, MetaCyc_GJNB_1891_MONOMER, ECA1250, ECA1406, ECA1407, ECA1408, ECA1507, MetaCyc_GJNB_1281_MONOMER, MetaCyc_GJNB_1448_MONOMER, MetaCyc_GJNB_1545_MONOMER, ECA2715, ECA2714, ECA1216, ECA1909, ECA2597, ECA3768, ECA3787, ECA3788, ECA3789, ECA0824, ECA2957, MetaCyc_GJNB_3646_MONOMER, MetaCyc_GJNB_2416_MONOMER